A KEGG organism pathway
Organism: Pseudomonas fakonensis (Prokaryotes > Bacteria > other Gammaproteobacteria > Pseudomonas)
The steps and any description are KEGG's general ones. This genome's genes are matched to them by orthology.

Reaction sequence 1:
Step 1: D-Erythrose 4-phosphate <=> 4-Phospho-D-erythronate. D-Erythrose 4-phosphate + NAD+ + H2O <=> 4-Phospho-D-erythronate + NADH + H+ (R01825, EC 1.2.1.72). Catalysed by D-erythrose 4-phosphate dehydrogenase: epd (KSS94_24680).
Step 2: 4-Phospho-D-erythronate <=> 2-Oxo-3-hydroxy-4-phosphobutanoate. 4-Phospho-D-erythronate + NAD+ <=> 2-Oxo-3-hydroxy-4-phosphobutanoate + NADH + H+ (R04210, EC 1.1.1.290). Catalysed by erythronate-4-phosphate dehydrogenase: pdxB (KSS94_08420).
Step 3: 2-Oxo-3-hydroxy-4-phosphobutanoate <=> O-Phospho-4-hydroxy-L-threonine. O-Phospho-4-hydroxy-L-threonine + 2-Oxoglutarate <=> 2-Oxo-3-hydroxy-4-phosphobutanoate + L-Glutamate (R05085, EC 2.6.1.52). Catalysed by phosphoserine aminotransferase: serC (KSS94_07085).
Step 4: O-Phospho-4-hydroxy-L-threonine => 2-Amino-3-oxo-4-phosphonooxybutyrate. O-Phospho-4-hydroxy-L-threonine + NAD+ <=> 2-Amino-3-oxo-4-phosphonooxybutyrate + NADH + H+ (R05681, EC 1.1.1.262). Catalysed by 4-hydroxythreonine-4-phosphate dehydrogenase: pdxA (KSS94_02305).
Step 5: 2-Amino-3-oxo-4-phosphonooxybutyrate => 3-Amino-2-oxopropyl phosphate. 2-Amino-3-oxo-4-phosphonooxybutyrate <=> 3-Amino-2-oxopropyl phosphate + CO2 (R07406, EC 1.1.1.262). Catalysed by 4-hydroxythreonine-4-phosphate dehydrogenase: pdxA.
Step 6: 3-Amino-2-oxopropyl phosphate => Pyridoxine phosphate. 3-Amino-2-oxopropyl phosphate + 1-Deoxy-D-xylulose 5-phosphate <=> Pyridoxine phosphate + Orthophosphate + 2 H2O (R05838, EC 2.6.99.2). Catalysed by pyridoxine 5-phosphate synthase: pdxJ (KSS94_05640).
Step 7: Pyridoxine phosphate => Pyridoxal phosphate. Pyridoxine phosphate + Oxygen <=> Hydrogen peroxide + Pyridoxal phosphate (R00278, EC 1.4.3.5). Catalysed by pyridoxamine 5'-phosphate oxidase: pdxH (KSS94_06055).

Further reactions:
  O-Phospho-4-hydroxy-L-threonine => 4-Hydroxy-L-threonine. O-Phospho-4-hydroxy-L-threonine + H2O <=> 4-Hydroxy-L-threonine + Orthophosphate (R05086, EC 4.2.3.1). Catalysed by threonine synthase: thrC (KSS94_21310).
  Pyridoxal => Pyridoxal phosphate. ATP + Pyridoxal <=> ADP + Pyridoxal phosphate (R00174, EC 2.7.1.35). Catalysed by pyridoxine kinase: pdxY (KSS94_26885).
  Pyridoxine <=> Pyridoxal. Pyridoxine + Oxygen <=> Pyridoxal + Hydrogen peroxide (R01711, EC 1.4.3.5). Catalysed by pyridoxamine 5'-phosphate oxidase: pdxH.
  Pyridoxine => Pyridoxine phosphate. ATP + Pyridoxine <=> ADP + Pyridoxine phosphate (R01909, EC 2.7.1.35). Catalysed by pyridoxine kinase: pdxY.
  Pyridoxamine phosphate => Pyridoxal phosphate. Pyridoxamine phosphate + H2O + Oxygen <=> Pyridoxal phosphate + Ammonia + Hydrogen peroxide (R00277, EC 1.4.3.5). Catalysed by pyridoxamine 5'-phosphate oxidase: pdxH.
  Pyridoxamine <=> Pyridoxal. Pyridoxamine + H2O + Oxygen <=> Pyridoxal + Ammonia + Hydrogen peroxide (R01710, EC 1.4.3.5). Catalysed by pyridoxamine 5'-phosphate oxidase: pdxH.
  Pyridoxamine => Pyridoxamine phosphate. ATP + Pyridoxamine <=> ADP + Pyridoxamine phosphate (R02493, EC 2.7.1.35). Catalysed by pyridoxine kinase: pdxY.

This pathway is Vitamin B6 metabolism - Pseudomonas fakonensis.
KEGG pathway pfak00750
Class: Metabolism > Metabolism of cofactors and vitamins

Modules complete in this genome:
  Pyridoxal phosphate biosynthesis, erythrose-4P => pyridoxal-P (M00124)
